MapMan bin: RNA biosynthesis > transcriptional regulation > bZIP  transcription factor superfamily > TGA transcription factor activity
Species: Lotus japonicus
Database: MapMan bin assignment (MapMan store resource 543)
Identifier: 15.5.4.4
Parent bin: RNA biosynthesis > transcriptional regulation > bZIP  transcription factor superfamily
Child terms with annotated genes: RNA biosynthesis > transcriptional regulation > bZIP  transcription factor superfamily > TGA transcription factor activity > transcription factor (TGA) (13); RNA biosynthesis > transcriptional regulation > bZIP  transcription factor superfamily > TGA transcription factor activity > transcriptional co-activator (BOP) (1)

RNA biosynthesis > transcriptional regulation > bZIP  transcription factor superfamily > TGA transcription factor activity > transcription factor (TGA) (13):
- lotjagi1g1v0150600
- lotjagi1g1v0248400
- lotjagi1g1v0663800
- lotjagi1g1v0724300
- lotjagi2g1v0279100
- lotjagi3g1v0108100
- lotjagi3g1v0176400
- lotjagi3g1v0316800
- lotjagi3g1v0477400
- lotjagi5g1v0143400
- lotjagi5g1v0256200
- lotjagi5g1v0341400
- lotjagi6g1v0084300

RNA biosynthesis > transcriptional regulation > bZIP  transcription factor superfamily > TGA transcription factor activity > transcriptional co-activator (BOP) (1):
- lotjagi1g1v0664600
